One subsystem of EMBL GEMs Pseudovibrio hongkongensis UST20140214 015B, a genome-scale metabolic model of Pseudovibrio hongkongensis UST20140214 015B: 4 reactions and 6 genes.
The model file names no subsystems; reactions are grouped by the subsystem or pathway that their identifiers have in BiGG, VMH, KEGG or MetaCyc, so a group may be only a fragment of its pathway.

- Dihydroxyacetone phosphate -> Methylglyoxal + Phosphate in the cytosol. Methylglyoxal synthase (EC 4.2.3.3), encoded by WP_068311718.1 (can also be spontaneous).
- H+ + Methylglyoxal + NADPH -> Acetol + NADP+ in the cytosol. Aldose reductase (methylglyoxal) (EC 1.1.1.-), encoded by WP_068317589.1.
- Reduced glutathione + Methylglyoxal -> (R)-S-Lactoylglutathione in the cytosol. Lactoylglutathione lyase (EC 4.4.1.5), encoded by WP_068317639.1.
- H2O + (R)-S-Lactoylglutathione -> Reduced glutathione + H+ + D-Lactate in the cytosol. Hydroxyacylglutathione hydrolase (EC 3.1.2.6), encoded by WP_068310656.1 or WP_068315716.1 or WP_082733648.1.

Genes: WP_068317589.1, WP_068310656.1, WP_068315716.1, WP_082733648.1, WP_068317639.1, WP_068311718.1

Subsystem: Methylglyoxal Metabolism